Protein modification > phosphorylation > STE protein kinase superfamily > protein kinase (MAP4K)
Zostera marina, MapMan bin assignment (PLAZA 5.0)

Identifier: 18.4.2.3
Parent bin: Protein modification > phosphorylation > STE protein kinase superfamily

Genes assigned to this bin (8):
Zosma05g27090 Zosma03g22990 Zosma05g33340 Zosma03g26130 Zosma05g33330 Zosma06g07080 Zosma01g31380 Zosma06g22620
